MapMan bin: Cell wall organisation > cellulose > cellulose synthase complex (CSC) > CSC components > class-A endo-1,4-beta-glucanase (KOR)
Species: Glycine max
Database: MapMan bin assignment (PLAZA 5.0)
Identifier: 21.1.1.1.2
Parent bin: Cell wall organisation > cellulose > cellulose synthase complex (CSC) > CSC components

Genes assigned to this bin (5):
CEL12, LOC100793289, LOC100794019, LOC100804055, LOC100807040
